Organism: Oryza brachyantha
Source: MapMan bin assignment (PLAZA 5.0)

Component VPS22 (1):
- LOC102717369 (vacuolar protein sorting-associated protein 22 homolog 1)

Component VPS25 (1):
- OB01G34450

Component VPS36 (1):
LOC102722721

MapMan bin: Vesicle trafficking > endocytic trafficking > ESCRT-mediated sorting > ESCRT-II complex
Identifier: 22.4.1.2
Parent bin: Vesicle trafficking > endocytic trafficking > ESCRT-mediated sorting
Child terms with annotated genes: Vesicle trafficking > endocytic trafficking > ESCRT-mediated sorting > ESCRT-II complex > component VPS22 (1); Vesicle trafficking > endocytic trafficking > ESCRT-mediated sorting > ESCRT-II complex > component VPS25 (1); Vesicle trafficking > endocytic trafficking > ESCRT-mediated sorting > ESCRT-II complex > component VPS36 (1)
